Organism: Secale cereale
Source: MapMan bin assignment (PLAZA 5.0)

Genes assigned to this bin (3):
- GWHGASIY006198
- GWHGASIY012811
- GWHGASIY019697

MapMan bin: Redox homeostasis > ascorbate-based redox regulation > ascorbate metabolism > L-galactose biosynthesis pathway > phosphomannose isomerase (PMI)
Identifier: 10.5.6.1.1
Parent bin: Redox homeostasis > ascorbate-based redox regulation > ascorbate metabolism > L-galactose biosynthesis pathway
